Translation factors in Amphritea atlantica JCM 14776

Genome GCF_024347255.1 (Gammaproteobacteria); 12 of 21 orthologous groups present.

- SUI1, Translation initiation factor 1 (eIF-1/SUI1) (COG0023): OCU43_RS13640 (WP_091356179.1, 121 aa)
- TufA, Translation elongation factor EF-Tu, a GTPase (COG0050): OCU43_RS20825 (WP_261832956.1, 407 aa)
- Pth, Peptidyl-tRNA hydrolase (COG0193; EC 3.1.1.29): OCU43_RS19515 (WP_091360159.1, 197 aa)
  an N-acyl-L-alpha-aminoacyl-tRNA + H2O = an N-acyl-L-amino acid + a tRNA + H(+)
- PrfA, Protein chain release factor RF1 (COG0216): OCU43_RS19480 (WP_091360149.1, 362 aa)
- Efp, Translation elongation factor P (EF-P)/translation initiation factor 5A (eIF-5A) (COG0231): OCU43_RS02470 (WP_091362051.1, 187 aa), OCU43_RS18875 (WP_091361211.1, 188 aa)
- Tsf, Translation elongation factor EF-Ts (COG0264): OCU43_RS02625 (WP_091360619.1, 286 aa)
- InfC, Translation initiation factor IF-3 (COG0290): OCU43_RS17565 (WP_091357368.1, 180 aa)
- InfA, Translation initiation factor IF-1 (COG0361): OCU43_RS10700 (WP_091359137.1, 72 aa)
- FusA, Translation elongation factor EF-G, a GTPase (COG0480): OCU43_RS00380 (WP_091354376.1, 694 aa), OCU43_RS20830 (WP_091362260.1, 696 aa)
- InfB, Translation initiation factor IF-2, a GTPase (COG0532): OCU43_RS20285 (WP_091361557.1, 850 aa)
- PrfB, Protein chain release factor PrfB (COG1186): OCU43_RS09290 (WP_091353814.1, 137 aa), OCU43_RS18905 (WP_091361204.1, 364 aa)
- PrfC, Peptide chain release factor RF-3 (COG4108): OCU43_RS02560 (WP_091360640.1, 526 aa)
Not found in this genome: SUI2 (COG1093), GCD2 (COG1184), eRF1 (COG1503), GCD7 (COG1601), TIF6 (COG1976), EFB1 (COG2092), SelB (COG3276), TEF1 (COG5256), GCD11 (COG5257)
